Pathway: Phagosome - Magnolia sinica
KEGG pathway msin04145
Organism: Magnolia sinica (Eukaryotes > Plants > other Core angiosperms > Magnolia family)
Genes are placed on KEGG's reference pathway by orthology. The organism may not use every step.
Class: Cellular Processes > Transport and catabolism

[Interactions and regulation (reference wiring, genes placed by orthology)]
* Key: -> activation, -| inhibition, => induced expression, =| repressed expression, --- binding, -+- dissociation, ..> indirect effect, -/- lost interaction, ... state change.
* 131258284 [RAB5B]/131236934 [RAB5C]/131243058 [RAB5C] --- 131235510 [PIK3C3]
* 131223081 [RAB7A] group (131223081 [RAB7A], 131223082 [RAB7A], 131253778 [RAB7A], 131256793 [RAB7A]) --- the complex of 131218794 [TUBA]/131222644 [TUBA]/131228635 [TUBA] + 131220874 [TUBB] group (131220874 [TUBB], 131249578 [TUBB], 131251000 [TUBB], 131251468 [TUBB], 131252668 [TUBB], 131226758 [TUBB], 131230677 [TUBB], 131243490 [TUBB], 131243913 [TUBB])
* 131218794 [TUBA]/131222644 [TUBA]/131228635 [TUBA] --- 131220874 [TUBB] group

[Genes]
* 131242752: syntaxin-81 [K08492]
* 131220980: 25.3 kDa vesicle transport protein SEC22-1-like isoform X1 [K08517]
* 131223356: 25.3 kDa vesicle transport protein SEC22-1 [K08517]
* 131258284: ras-related protein RHN1-like isoform X1 [K07888]
* 131236934: ras-related protein Rab5 isoform X1 [K07889]
* 131243058: ras-related protein RHN1 [K07889]
* 131235510: phosphatidylinositol 3-kinase, root isoform isoform X1 [K00914; EC 2.7.1.137]
* 131256626: V-type proton ATPase catalytic subunit A [K02145; EC 7.1.2.2]
* 131217365: V-type proton ATPase catalytic subunit A-like [K02145; EC 7.1.2.2]
* 131223067: V-type proton ATPase subunit B 2 [K02147]
* 131256900: V-type proton ATPase subunit B 2 isoform X1 [K02147]
* 131239357: V-type proton ATPase subunit C-like [K02148]
* 131246653: V-type proton ATPase subunit C-like [K02148]
* 131242123: V-type proton ATPase subunit D [K02149]
* 131253661: V-type proton ATPase subunit E-like [K02150]
* 131241280: V-type proton ATPase subunit E-like [K02150]
* 131245085: V-type proton ATPase subunit E-like isoform X1 [K02150]
* 131240661: V-type proton ATPase subunit F [K02151]
* 131245713: V-type proton ATPase subunit F-like [K02151]
* 131240327: V-type proton ATPase subunit G-like [K02152]
* 131217003: V-type proton ATPase subunit G-like isoform X1 [K02152]
* 131231213: V-type proton ATPase subunit e1 [K02153]
* 131223570: V-type proton ATPase subunit a3-like [K02154]
* 131253207: V-type proton ATPase subunit a1 [K02154]
* 131228498: V-type proton ATPase subunit d2 [K02146]
* 131240216: V-type proton ATPase subunit H [K02144]
* 131221340: V-type proton ATPase 16 kDa proteolipid subunit-like [K02155]
* 131237504: V-type proton ATPase 16 kDa proteolipid subunit isoform X1 [K02155]
* 131243419: V-type proton ATPase 16 kDa proteolipid subunit [K02155]
* 131234693: V-type proton ATPase 16 kDa proteolipid subunit [K02155]
* 131223274: V-type proton ATPase subunit c''1 [K03661]
* 131255616: V-type proton ATPase subunit c''2 [K03661]
* 131223081: ras-related protein Rab7-like [K07897; EC 3.6.5.2]
* 131223082: ras-related protein Rab7 [K07897; EC 3.6.5.2]
* 131253778: ras-related protein Rab7 isoform X1 [K07897; EC 3.6.5.2]
* 131256793: ras-related protein Rab7-like [K07897; EC 3.6.5.2]
* 131218794: tubulin alpha chain isoform X1 [K07374]
* 131222644: tubulin alpha-5 chain [K07374]
* 131228635: tubulin alpha chain isoform X1 [K07374]
* 131220874: tubulin beta chain-like [K07375]
* 131249578: tubulin beta chain [K07375]
* 131251000: tubulin beta-1 chain [K07375]
* 131251468: tubulin beta-1 chain-like [K07375]
* 131252668: tubulin beta-2 chain-like [K07375]
* 131226758: tubulin beta-1 chain-like [K07375]
* 131230677: tubulin beta-8 chain-like [K07375]
* 131243490: tubulin beta chain-like [K07375]
* 131243913: tubulin beta-8 chain [K07375]
* 131237436: putative 1-phosphatidylinositol-3-phosphate 5-kinase FAB1D isoform X1 [K00921; EC 2.7.1.150]
* 131251774: 1-phosphatidylinositol-3-phosphate 5-kinase FAB1B [K00921; EC 2.7.1.150]
* 131228245: 1-phosphatidylinositol-3-phosphate 5-kinase FAB1B-like isoform X1 [K00921; EC 2.7.1.150]
* 131234873: 1-phosphatidylinositol-3-phosphate 5-kinase FAB1B-like isoform X1 [K00921; EC 2.7.1.150]
* 131234921: putative 1-phosphatidylinositol-3-phosphate 5-kinase FAB1C [K00921; EC 2.7.1.150]
* 131252678: uncharacterized protein LOC131252678 [K10956]
* 131243761: uncharacterized protein LOC131243761 [K10956]
* 131217116: preprotein translocase subunit SCY1, chloroplastic [K10956]
* 131222809: protein transport protein Sec61 subunit beta-like [K09481]
* 131253307: protein transport protein Sec61 subunit beta [K09481]
* 131217615: protein transport protein Sec61 subunit beta-like [K09481]
* 131239452: protein transport protein Sec61 subunit gamma [K07342]
* 131246741: protein transport protein Sec61 subunit gamma-1-like [K07342]
* 131225678: calreticulin-like isoform X1 [K08057]
* 131240172: calreticulin-3-like isoform X1 [K08057]
* 131231618: calreticulin-like isoform X1 [K08057]
* 131246405: calreticulin-3-like [K08057]
* 131246514: calnexin homolog [K08054]
* 131246516: calnexin homolog [K08054]
* 131248085: rac-like GTP-binding protein ARAC3 isoform X1 [K04392]
* 131237195: rac-like GTP-binding protein 5 [K04392]
* 131223046: rac-like GTP-binding protein ARAC7 [K04392]
* 131255473: rac-like GTP-binding protein 3 [K04392]
* 131243528: rac-like GTP-binding protein ARAC3 [K04392]
* 131245309: rac-like GTP-binding protein RAC2 [K04392]
